Corynebacterium-Pseudopelargi (paromita98/RECONSTRUCTION-OF-GENOME-SCALE-METABOLIC-MODEL): glucosinolate biosynthesis from tyrosine
Organism: Corynebacterium pseudopelargi
7 reactions and 1 gene.

reaction | equation | compartment | EC | gene rule | PMID
L-Cysteine hydrogen-sulfide-lyase (deaminating; pyruvate-forming) | H2O + L-Cysteine => H+ + Pyruvate + NH3 + H2S | cytosol | 4.4.1.1, 4.2.1.15 | NZ_CP033898_1_538592_539713 | -
L-Cystine L-Cysteine-lyase (deaminating) | H2O + L-Cystine <=> Pyruvate + NH3 + Thiocysteine | cytosol | 4.4.1.1, 4.2.1.15 | NZ_CP033898_1_538592_539713 | -
Cystathionine L-homocysteine-lyase (deaminating) | H2O + Cystathionine => Pyruvate + NH3 + Homocysteine | cytosol | 4.4.1.13, 4.4.1.6, 4.4.1.8 | - | -
Selenocystathionine L-homocysteine-lyase (deaminating) | H2O + Selenocystathionine => Pyruvate + NH3 + Selenohomocysteine | cytosol | 4.4.1.13, 4.4.1.6, 4.4.1.8 | - | -
S-Alkyl-L-cysteine alkylthiol-lyase (deaminating) | H2O + H+ + S-Alkyl-L-cysteine => Pyruvate + NH3 + Alkyl thiol | cytosol | 4.4.1.13, 4.4.1.6, 4.4.1.8 | - | -
RS-CH2-CH(NH3+)COO- thiol-lyase (deaminating) | H2O + H+ + S-Aryl-L-cysteine => Pyruvate + NH3 + RSH | cytosol | 4.4.1.13, 4.4.1.6, 4.4.1.8 | - | -
L-cystathionine L-homocysteine-lyase (deaminating; pyruvate-forming) | H2O + (2R)-2-azaniumyl-4-{[(2R)-2-azaniumyl-2-carboxylatoethyl]sulfanyl}butanoate => Pyruvate + NH3 + Homocysteine | cytosol | 4.4.1.13, 4.4.1.6, 4.4.1.8 | - | -